Organism: Davidia involucrata
Source: MapMan bin assignment (PLAZA 5.0)

Subunit alpha (4):
Dinv03313, Dinv17294, Dinv23929, Dinv29205

Subunit beta (2):
Dinv02257, Dinv18597

MapMan bin: Protein homeostasis > protein quality control > ribosome-associated chaperone activities > NAC chaperone heterodimer
Identifier: 19.1.2.1
Parent bin: Protein homeostasis > protein quality control > ribosome-associated chaperone activities
Child terms with annotated genes: Protein homeostasis > protein quality control > ribosome-associated chaperone activities > NAC chaperone heterodimer > subunit alpha (4); Protein homeostasis > protein quality control > ribosome-associated chaperone activities > NAC chaperone heterodimer > subunit beta (2)
